Tricarboxylic acid cycle in Rothia amarae

Class: Carbohydrate metabolism. Proteins placed by automatic annotation (unreviewed entries).

Sub-pathway: succinyl-CoA from 2-oxoglutarate (dehydrogenase route)
Step 1 of 1: dihydrolipoyllysine-residue succinyltransferase (EC 2.3.1.61); oxoglutarate dehydrogenase (succinyl-transferring) (EC 1.2.4.2). Genes: IDM48_04645 (A0A7H2BLZ7)
  N(6)-[(R)-dihydrolipoyl]-L-lysyl-[protein] + succinyl-CoA = N(6)-[(R)-S(8)-succinyldihydrolipoyl]-L-lysyl-[protein] + CoA [RHEA:15213]
  N(6)-[(R)-lipoyl]-L-lysyl-[protein] + 2-oxoglutarate + H(+) = N(6)-[(R)-S(8)-succinyldihydrolipoyl]-L-lysyl-[protein] + CO2 [RHEA:12188]

Sub-pathway: succinate from succinyl-CoA (ligase route)
Step 1 of 1: succinate--CoA ligase (ADP-forming) (EC 6.2.1.5); succinate--CoA ligase (GDP-forming) (EC 6.2.1.4). Genes: sucC (IDM48_02190, A0A7H2BKS1), sucD (IDM48_02195, A0A7H2BKS2)
  succinate + ATP + CoA = succinyl-CoA + ADP + phosphate [RHEA:17661]
  GTP + succinate + CoA = succinyl-CoA + GDP + phosphate [RHEA:22120]

Sub-pathway: fumarate from succinate (eukaryal route)
Step 1 of 1: succinate dehydrogenase (EC 1.3.5.1). Genes: IDM48_09070 (A0A7H2BIM3)
  a quinone + succinate = fumarate + a quinol [RHEA:40523]

Sub-pathway: (S)-malate from fumarate
Step 1 of 1: fumarate hydratase (EC 4.2.1.2). Genes: fumC (IDM48_08900, A0A7H2BIJ2)
  (S)-malate = fumarate + H2O [RHEA:12460]

Sub-pathway: oxaloacetate from (S)-malate (quinone route)
Step 1 of 1: malate dehydrogenase (quinone) (EC 1.1.5.4). Genes: mqo (IDM48_04940, A0A7H2BM48)
  (S)-malate + a quinone = a quinol + oxaloacetate [RHEA:46012]

Sub-pathway: isocitrate from oxaloacetate
Step 1 of 2: citrate synthase (unknown stereospecificity) (EC 2.3.3.16); citrate (Si)-synthase (EC 2.3.3.1). Genes: IDM48_03760 (A0A7H2BLJ0)
  oxaloacetate + acetyl-CoA + H2O = citrate + CoA + H(+) [RHEA:16845]
Step 2 of 2: aconitate hydratase (EC 4.2.1.3). Genes: acnA (IDM48_06900, A0A7H2BHK1)
  citrate = D-threo-isocitrate [RHEA:10336]
